Phosphatidylethanolamine biosynthesis in Dipodomys ordii

Class: Phospholipid metabolism. Proteins placed by automatic annotation (unreviewed entries).

Sub-pathway: phosphatidylethanolamine from CDP-diacylglycerol
Step 2 of 2: phosphatidylserine decarboxylase (EC 4.1.1.65). Genes: Pisd (A0A1S3F124)
  a 1,2-diacyl-sn-glycero-3-phospho-L-serine + H(+) = a 1,2-diacyl-sn-glycero-3-phosphoethanolamine + CO2 [RHEA:20828]

Sub-pathway: phosphatidylethanolamine from ethanolamine
Step 2 of 3: ethanolamine-phosphate cytidylyltransferase (EC 2.7.7.14). Genes: Pcyt2 (A0A1S3GI80)
  phosphoethanolamine + CTP + H(+) = CDP-ethanolamine + diphosphate [RHEA:24592]

Not placed at a step:
Other members. Genes: Pcyt2 (A0A1S3GIP2)
